One subsystem of EMBL GEMs Demequina aestuarii NBRC 106260, a genome-scale metabolic model of Demequina aestuarii NBRC 106260: 6 reactions and 6 genes.
The model file names no subsystems; reactions are grouped by the subsystem or pathway that their identifiers have in BiGG, VMH, KEGG or MetaCyc, so a group may be only a fragment of its pathway.

1. Acetaldehyde dehydrogenase (acetylating), EC 1.2.1.10
   Acetaldehyde + CoA + NAD+ <-> Acetyl-CoA + H+ + NADH  (cytosol)
   Genes: WP_062135658.1

2. Phosphotransacetylase, EC 2.3.1.8
   Acetyl-CoA + Phosphate <-> Acetyl phosphate + CoA  (cytosol)
   Genes: WP_062131703.1

3. Acetate kinase, EC 2.7.2.15
   Acetate + ATP <-> Acetyl phosphate + ADP  (cytosol)
   Genes: WP_062136688.1

4. Acetyl-CoA synthetase, EC 6.2.1.1
   Acetate + ATP + CoA -> Acetyl-CoA + AMP + Diphosphate  (cytosol)
   Genes: WP_062136509.1

5. Aldose reductase (acetol)
   Acetol + H+ + NADPH -> (S)-Propane-1,2-diol + NADP+  (cytosol)

6. Pyruvate formate lyase, EC 2.3.1.54
   CoA + Pyruvate -> Acetyl-CoA + Formate  (cytosol)
   Genes: WP_062135675.1 or (WP_062135672.1 and WP_062135675.1)

Subsystem: Pyruvate metabolism